Thiamine diphosphate biosynthesis in Listeria booriae

Class: Cofactor biosynthesis. Proteins placed by automatic annotation (unreviewed entries).

Sub-pathway: 4-methyl-5-(2-phosphoethyl)-thiazole from 5-(2-hydroxyethyl)-4-methylthiazole
Step 1 of 1: hydroxyethylthiazole kinase (EC 2.7.1.50). Genes: thiM (EP57_02500, A0A099WFS2)
  5-(2-hydroxyethyl)-4-methylthiazole + ATP = 4-methyl-5-(2-phosphooxyethyl)-thiazole + ADP + H(+) [RHEA:24212]

Sub-pathway: thiamine phosphate from 4-amino-2-methyl-5-diphosphomethylpyrimidine and 4-methyl-5-(2-phosphoethyl)-thiazole
Step 1 of 1: thiamine phosphate synthase (EC 2.5.1.3). Genes: thiE (EP57_02490, A0A099WCM2)
  2-(2-carboxy-4-methylthiazol-5-yl)ethyl phosphate + 4-amino-2-methyl-5-(diphosphooxymethyl)pyrimidine + 2 H(+) = thiamine phosphate + CO2 + diphosphate [RHEA:47848]
  2-[(2R,5Z)-2-carboxy-4-methylthiazol-5(2H)-ylidene]ethyl phosphate + 4-amino-2-methyl-5-(diphosphooxymethyl)pyrimidine + 2 H(+) = thiamine phosphate + CO2 + diphosphate [RHEA:47844]
  4-methyl-5-(2-phosphooxyethyl)-thiazole + 4-amino-2-methyl-5-(diphosphooxymethyl)pyrimidine + H(+) = thiamine phosphate + diphosphate [RHEA:22328]

Not placed at a step:
Member: tRNA uracil 4-sulfurtransferase (EC 2.8.1.4). Genes: thiI (EP57_14585, A0A099W2U6)
  [ThiI sulfur-carrier protein]-S-sulfanyl-L-cysteine + a uridine in tRNA + 2 reduced [2Fe-2S]-[ferredoxin] + ATP + H(+) = [ThiI sulfur-carrier protein]-L-cysteine + a 4-thiouridine in tRNA + 2 oxidized [2Fe-2S]-[ferredoxin] + AMP + diphosphate [RHEA:24176]
  [ThiS sulfur-carrier protein]-C-terminal Gly-Gly-AMP + S-sulfanyl-L-cysteinyl-[cysteine desulfurase] + AH2 = [ThiS sulfur-carrier protein]-C-terminal-Gly-aminoethanethioate + L-cysteinyl-[cysteine desulfurase] + A + AMP + 2 H(+) [RHEA:43340]
Member: aminopyrimidine aminohydrolase (EC 3.5.99.2). Genes: EP57_02505 (A0A099WES4)
  4-amino-5-aminomethyl-2-methylpyrimidine + H2O = 4-amino-5-hydroxymethyl-2-methylpyrimidine + NH4(+) [RHEA:31799]
  thiamine + H2O = 5-(2-hydroxyethyl)-4-methylthiazole + 4-amino-5-hydroxymethyl-2-methylpyrimidine + H(+) [RHEA:17509]
